Organism: Lotus japonicus
Source: MapMan bin assignment (PLAZA 5.0)

MSH2-x heterodimer components (4):
Lj5g0016766, Lj2g0015753, Lj1g0020273, Lj4g0007114

MLH1-PMS1 heterodimer (2):
Lj5g0020775 Lj3g0002821

MapMan bin: DNA damage response > mismatch repair (MMR)
Identifier: 14.7
Parent bin: DNA damage response
Child terms with annotated genes: DNA damage response > mismatch repair (MMR) > MSH2-x mismatch repair heterodimer components (4); DNA damage response > mismatch repair (MMR) > MLH1-PMS1 heterodimer (2)
